Thymidylate biosynthesis in Desulfotomaculum nigrificans CO-1-SRB

Genome GCF_000214435.1 (Clostridia); 4 of 7 orthologous groups present.

- NrdD, Anaerobic ribonucleoside-triphosphate reductase (COG1328; EC 1.1.98.6): DESCA_RS11895 (WP_013810681.1, 676 aa)
- Dut, dUTP pyrophosphatase (dUTPase) (COG0756; EC 3.6.1.23): DESCA_RS12400 (WP_013810733.1, 190 aa)
- ThyX, Thymidylate synthase, FAD-dependent (COG1351; EC 2.1.1.148): DESCA_RS01065 (WP_003545184.1, 245 aa)
- Tmk, Thymidylate kinase (COG0125; EC 2.7.4.9): DESCA_RS00260 (WP_013809386.1, 207 aa)
Not found in this genome: Dcd (COG0717), Dut2 (COG4508), ThyA (COG0207)
